Phytohormone action > cytokinin > perception and signal transduction > signal transducer (AHP)
Beta vulgaris subsp. vulgaris, MapMan bin assignment (MapMan store resource 534)

Identifier: 11.4.2.2
Parent bin: Phytohormone action > cytokinin > perception and signal transduction

Genes assigned to this bin (7):
bv4_083230_mdeg bv7_165880_nito bv9_224770_afwz bv2_032730_pzje bv8_197450_gmtw bv5_114260_fhqq bv9_219550_gsjp
